Organism: Cucumis sativus L.
Source: MapMan bin assignment (PLAZA 5.0)

Genes assigned to this bin (1):
- CsaV3_3G035950

MapMan bin: Solute transport > channels > magnesium cation transporter (MMgT)
Identifier: 24.3.13
Parent bin: Solute transport > channels
